Carnitine biosynthesis in Drosophila simulans

Class: Amine and polyamine biosynthesis. Proteins placed by automatic annotation (unreviewed entries).

Member: trimethyllysine dioxygenase (EC 1.14.11.8). Genes: Dsim\GD20068 (Dsim_GD20068, B4QS38)
  N(6),N(6),N(6)-trimethyl-L-lysine + 2-oxoglutarate + O2 = (3S)-3-hydroxy-N(6),N(6),N(6)-trimethyl-L-lysine + succinate + CO2 [RHEA:14181]
Other members. Genes: Dsim\GD25765 (Dsim_GD25765, B4QED1), Dsim\GD17176 (Dsim_GD17176, B4R4V1)
